Organism: Mesoflavibacter zeaxanthinifaciens subsp. sabulilitoris. Proteins placed by automatic annotation (unreviewed entries).

Sub-pathway: lipid IV(A) from (3R)-3-hydroxytetradecanoyl-[acyl-carrier-protein] and UDP-N-acetyl-alpha-D-glucosamine
Step 2 of 6: UDP-3-O-acyl-N-acetylglucosamine deacetylase (EC 3.5.1.108); 3-hydroxyacyl-[acyl-carrier-protein] dehydratase (EC 4.2.1.59). Genes: lpxC (C7H61_05370, A0A2T1NGL1)
  a UDP-3-O-[(3R)-3-hydroxyacyl]-N-acetyl-alpha-D-glucosamine + H2O = a UDP-3-O-[(3R)-3-hydroxyacyl]-alpha-D-glucosamine + acetate [RHEA:67816]
  a (3R)-hydroxyacyl-[ACP] = a (2E)-enoyl-[ACP] + H2O [RHEA:13097]
Step 6 of 6: tetraacyldisaccharide 4'-kinase (EC 2.7.1.130). Genes: lpxK (C7H61_01960, A0A2T1NM37)
  a lipid A disaccharide + ATP = a lipid IVA + ADP + H(+) [RHEA:67840]

Pathway: lipid IV(A) biosynthesis (glycolipid biosynthesis) in Mesoflavibacter zeaxanthinifaciens subsp. sabulilitoris.
